Nitrate reduction (assimilation) in Arsenicicoccus cauae

Class: Nitrogen metabolism. Proteins placed by automatic annotation (unreviewed entries).

Member: assimilatory sulfite reductase (ferredoxin) (EC 1.8.7.1). Genes: nirB (GGG17_02525, A0A6I3IVH0)
  hydrogen sulfide + 6 oxidized [2Fe-2S]-[ferredoxin] + 3 H2O = sulfite + 6 reduced [2Fe-2S]-[ferredoxin] + 7 H(+) [RHEA:23132]
